(R)-pantothenate biosynthesis in Dickeya parazeae Ech586

Class: Cofactor biosynthesis. Proteins placed by automatic annotation (unreviewed entries).

Sub-pathway: (R)-pantoate from 3-methyl-2-oxobutanoate
Step 1 of 2: 3-methyl-2-oxobutanoate hydroxymethyltransferase (EC 2.1.2.11). Genes: panB (Dd586_3142, D2BUD0)
  (6R)-5,10-methylene-5,6,7,8-tetrahydrofolate + 3-methyl-2-oxobutanoate + H2O = 2-dehydropantoate + (6S)-5,6,7,8-tetrahydrofolate [RHEA:11824]
Step 2 of 2: 2-dehydropantoate 2-reductase (EC 1.1.1.169). Genes: Dd586_0954 (D2BTY8), Dd586_1020 (D2BU53)
  (R)-pantoate + NADP(+) = 2-dehydropantoate + NADPH + H(+) [RHEA:16233]

Sub-pathway: beta-alanine from L-aspartate
Step 1 of 1: aspartate 1-decarboxylase (EC 4.1.1.11). Genes: panD (Dd586_3144, D2BUD2)
  L-aspartate + H(+) = beta-alanine + CO2 [RHEA:19497]

Sub-pathway: (R)-pantothenate from (R)-pantoate and beta-alanine
Step 1 of 1: pantoate--beta-alanine ligase (AMP-forming) (EC 6.3.2.1). Genes: panC (Dd586_3143, D2BUD1)
  (R)-pantoate + beta-alanine + ATP = (R)-pantothenate + AMP + diphosphate + H(+) [RHEA:10912]
